L-methionine biosynthesis via de novo pathway in Bordetella avium 197N

Class: Amino-acid biosynthesis. Proteins placed by automatic annotation (unreviewed entries).

Sub-pathway: L-homoserine from L-aspartate
Step 1 of 3: aspartate kinase (EC 2.7.2.4). Genes: ask (BAV2558, Q2KX43)
  L-aspartate + ATP = 4-phospho-L-aspartate + ADP [RHEA:23776]
Step 2 of 3: aspartate-semialdehyde dehydrogenase (EC 1.2.1.11). Genes: asd (BAV2267, Q2KYL6)
  L-aspartate 4-semialdehyde + phosphate + NADP(+) = 4-phospho-L-aspartate + NADPH + H(+) [RHEA:24284]

Sub-pathway: L-methionine from L-homocysteine (MetH route)
Step 1 of 1: methionine synthase (EC 2.1.1.13). Genes: metH (BAV3066, Q2KUI4)
  (6S)-5-methyl-5,6,7,8-tetrahydrofolate + L-homocysteine = (6S)-5,6,7,8-tetrahydrofolate + L-methionine [RHEA:11172]

Not placed at a step:
Other members. Genes: hom (BAV2163, Q2KZ39)
